Pathway: Lipopolysaccharide biosynthesis - Campylobacter upsaliensis
KEGG pathway cux00540
Organism: Campylobacter upsaliensis (Prokaryotes > Bacteria > Campylobacterota > Campylobacter)
Genes are placed on KEGG's reference pathway by orthology. The organism may not use every step.
Class: Metabolism > Glycan biosynthesis and metabolism

[KDO2-lipid A biosynthesis, Raetz pathway, LpxL-LpxM type (module M00060, partly present)]
1) UDP-N-acetyl-alpha-D-glucosamine => UDP-3-O-(3-hydroxytetradecanoyl)-N-acetylglucosamine. (3R)-3-Hydroxytetradecanoyl-[acyl-carrier protein] + UDP-N-acetyl-alpha-D-glucosamine <=> Acyl-carrier protein + UDP-3-O-(3-hydroxytetradecanoyl)-N-acetylglucosamine (R04567, EC 2.3.1.129). Catalysed by UDP-N-acetylglucosamine acyltransferase: lpxA (CUP3940_0216).
2) UDP-3-O-(3-hydroxytetradecanoyl)-N-acetylglucosamine => UDP-3-O-(3-hydroxytetradecanoyl)-D-glucosamine. UDP-3-O-(3-hydroxytetradecanoyl)-N-acetylglucosamine + H2O <=> UDP-3-O-(3-hydroxytetradecanoyl)-D-glucosamine + Acetate (R04587, EC 3.5.1.108). Catalysed by UDP-3-O-[3-hydroxymyristoyl] N-acetylglucosamine deacetylase: lpxC (CUP3940_1397).
3) UDP-3-O-(3-hydroxytetradecanoyl)-D-glucosamine => UDP-2,3-bis(3-hydroxytetradecanoyl)glucosamine. UDP-3-O-(3-hydroxytetradecanoyl)-D-glucosamine + (3R)-3-Hydroxytetradecanoyl-[acyl-carrier protein] <=> UDP-2,3-bis(3-hydroxytetradecanoyl)glucosamine + Acyl-carrier protein (R04550, EC 2.3.1.191). Catalysed by UDP-3-O-[3-hydroxymyristoyl] glucosamine N-acyltransferase: lpxD (CUP3940_1074).
4) UDP-2,3-bis(3-hydroxytetradecanoyl)glucosamine => Lipid X. UDP-2,3-bis(3-hydroxytetradecanoyl)glucosamine + H2O <=> UMP + Lipid X (R04549, EC 3.6.1.54). Catalysed by UDP-2,3-diacylglucosamine hydrolase: lpxH (CUP3940_0529).
5) UDP-2,3-bis(3-hydroxytetradecanoyl)glucosamine + Lipid X => Lipid A disaccharide. UDP-2,3-bis(3-hydroxytetradecanoyl)glucosamine + Lipid X <=> UDP + Lipid A disaccharide (R04606, EC 2.4.1.182). Catalysed by lipid-A-disaccharide synthase: lpxB (CUP3940_0527).
6) Lipid A disaccharide => 2,3,2'3'-Tetrakis(3-hydroxytetradecanoyl)-D-glucosaminyl-1,6-beta-D-glucosamine 1,4'-bisphosphate. ATP + Lipid A disaccharide <=> ADP + 2,3,2'3'-Tetrakis(3-hydroxytetradecanoyl)-D-glucosaminyl-1,6-beta-D-glucosamine 1,4'-bisphosphate (R04657, EC 2.7.1.130). Catalysed by tetraacyldisaccharide 4'-kinase: lpxK (CUP3940_0497).
7) 2,3,2'3'-Tetrakis(3-hydroxytetradecanoyl)-D-glucosaminyl-1,6-beta-D-glucosamine 1,4'-bisphosphate => 3-Deoxy-D-manno-octulosonyl-lipid IV(A). 2,3,2'3'-Tetrakis(3-hydroxytetradecanoyl)-D-glucosaminyl-1,6-beta-D-glucosamine 1,4'-bisphosphate + CMP-3-deoxy-D-manno-octulosonate <=> 3-Deoxy-D-manno-octulosonyl-lipid IV(A) + CMP (R04658, EC 2.4.99.12). Catalysed by 3-deoxy-D-manno-octulosonic-acid transferase: kdtA (CUP3940_0950).
8) 3-Deoxy-D-manno-octulosonyl-lipid IV(A) => KDO2-lipid IVA. 3-Deoxy-D-manno-octulosonyl-lipid IV(A) + CMP-3-deoxy-D-manno-octulosonate <=> KDO2-lipid IVA + CMP (R05074, EC 2.4.99.13). Catalysed by 3-deoxy-D-manno-octulosonic-acid transferase: kdtA.
9) KDO2-lipid IVA => Lauroyl-KDO2-lipid IV(A). Dodecanoyl-[acyl-carrier protein] + KDO2-lipid IVA <=> Lauroyl-KDO2-lipid IV(A) + Acyl-carrier protein (R05146, EC 2.3.1.241). Catalysed by Kdo2-lipid IVA lauroyltransferase/acyltransferase: waaM (CUP3940_1145).
10) Lauroyl-KDO2-lipid IV(A) => KDO2-lipid A. Reaction R05075. No gene is listed for this step.

[Further reactions]
* 1-Dephospho-KDO2-lipid A => 1-PEtN-KDO2-lipid A. Phosphatidylethanolamine + 1-Dephospho-KDO2-lipid A <=> Diacylglycerol + 1-PEtN-KDO2-lipid A (R12202, EC 2.7.8.43). Catalysed by lipid A ethanolaminephosphotransferase: eptC (CUP3940_0158).
* KDO2-lipid A => KDO2-lipid A 1-(2-aminoethyl diphosphate). Phosphatidylethanolamine + KDO2-lipid A <=> Diacylglycerol + KDO2-lipid A 1-(2-aminoethyl diphosphate) (R11555, EC 2.7.8.43). Catalysed by lipid A ethanolaminephosphotransferase: eptC.
* KDO2-lipid A 1-(2-aminoethyl diphosphate) => KDO2-lipid A 1,4'-bis(2-aminoethyl diphosphate). Phosphatidylethanolamine + KDO2-lipid A 1-(2-aminoethyl diphosphate) <=> Diacylglycerol + KDO2-lipid A 1,4'-bis(2-aminoethyl diphosphate) (R11557, EC 2.7.8.43). Catalysed by lipid A ethanolaminephosphotransferase: eptC.
* Octadecanoyl-[acyl-carrier protein] + H. pylori KDO2-lipid IVA <=> Stearoyl-KDO2-lipid IVA + Acyl-carrier protein (R12193, EC 2.3.1.-). Catalysed by Kdo2-lipid IVA lauroyltransferase/acyltransferase: waaM.
* 3-Deoxy-D-manno-octulosonyl-lipid IV(A) + CMP-3-deoxy-D-manno-octulosonate <=> Di[3-deoxy-D-manno-octulosonyl]-lipid IV(A) + CMP (R06285, EC 2.4.99.13). Catalysed by 3-deoxy-D-manno-octulosonic-acid transferase: kdtA.

[Other genes on the map]
* waaC (CUP3940_1144): heptosyltransferase I [K02841; EC 2.4.99.23]
* waaF (CUP3940_1171): heptosyltransferase II [K02843; EC 2.4.99.24]
